Organism: Oryza sativa ssp. indica
Source: MapMan bin assignment (PLAZA 5.0)

Photoreceptor (2):
OsR498G0408609900.01, OsR498G0204103500.01

Transcriptional regulator (3):
OsR498G0203176200.01, OsR498G0612891500.01, OsR498G0100246800.01

MapMan bin: External stimuli response > light > UV-B light
Identifier: 26.1.3
Parent bin: External stimuli response > light
Child terms with annotated genes: External stimuli response > light > UV-B light > photoreceptor (UVR8) (2); External stimuli response > light > UV-B light > transcriptional regulator (HY5) (3)
